MapMan bin: DNA damage response > DNA damage sensing and signalling > DNA damage checkpoint activation > ATR-ATRIP DNA damage sensor complex > kinase component ATR
Species: Ananas comosus
Database: MapMan bin assignment (PLAZA 5.0)
Identifier: 14.1.3.1.1
Parent bin: DNA damage response > DNA damage sensing and signalling > DNA damage checkpoint activation > ATR-ATRIP DNA damage sensor complex

Genes assigned to this bin (1):
- Aco009161
